Pathway: Nitrogen metabolism - Drosophila hydei
KEGG pathway dhe00910
Organism: Drosophila hydei (Eukaryotes > Animals > Insects > Diptera)
Derived from the reference map by orthology, which does not show that the pathway is active here.
Class: Metabolism > Energy metabolism

The biological process of the nitrogen cycle is a complex interplay among different microorganisms catalyzing different reactions, where nitrogen is found in various oxidation states ranging from +5 in nitrate to -3 in ammonia. The core nitrogen cycle involves four reduction pathways and two oxidation pathways. Nitrogen fixation is the process of reducing atmospheric molecular nitrogen to ammonia, a biologically useful reduced form incorporated into amino acids and other vital compounds. The ability of fixing atmospheric nitrogen by the nitrogenase enzyme complex is present in restricted prokaryotes (diazotrophs). The other reduction pathways are assimilatory nitrate reduction and dissimilatory nitrate reduction both for conversion to ammonia, and denitrification. Denitrification is a respiration in which nitrate or nitrite is reduced as a terminal electron acceptor under low oxygen or anoxic conditions, producing gaseous nitrogen compounds (N2, NO and N2O) to the atmosphere. The two oxidation pathways are nitrification and anaerobic ammonium oxidation (anammox). Nitrification is the oxidation of ammonia (NH3) with oxygen into nitrite followed by the oxidation of nitrite into nitrate. The first step is performed by ammonia-oxidizing microorganisms (e.g., Nitrosomonas and Nitrosococcus) and the second step by nitrite-oxidizing microorganisms (e.g., Nitrobacter). Anammox is a biochemical process of oxidizing ammonium (NH4+) into dinitrogen gas (N2) using nitrite as an electron acceptor. It occurs in the anammoxosome, a membrane bound compartment inside the cytoplasm, of anammox bacteria (e.g., Planctomycetes).

Reactions:
* Ammonia => L-Glutamine. ATP + L-Glutamate + Ammonia <=> ADP + Orthophosphate + L-Glutamine (R00253, EC 6.3.1.2). Catalysed by glutamine synthetase: Gs1 (111595994), Gs2 (111601829).
* L-Glutamate <=> Ammonia. L-Glutamate + NAD+ + H2O <=> 2-Oxoglutarate + Ammonia + NADH + H+ (R00243, EC 1.4.1.3). Catalysed by glutamate dehydrogenase (NAD(P)+): 111596601, 111596602, Gdh (111598274).
* L-Glutamate <=> Ammonia. L-Glutamate + NADP+ + H2O <=> 2-Oxoglutarate + Ammonia + NADPH + H+ (R00248, EC 1.4.1.3). Catalysed by glutamate dehydrogenase (NAD(P)+): 111596601, 111596602, Gdh.
* L-Glutamine => L-Glutamate. 2 L-Glutamate + NAD+ <=> L-Glutamine + 2-Oxoglutarate + NADH + H+ (R00093, EC 1.4.1.14). Catalysed by glutamate synthase (NADH): 111605684.
* CO2 => HCO3-. HCO3- + H+ <=> CO2 + H2O (R10092, EC 4.2.1.1). Catalysed by carbonic anhydrase: CAH13 (111593300), CAH7 (111594477), CAH1 (111594657), CAH4 (111598546), 111598563, 111598568, CAH6 (111598608), 111600272, CAH15 (111602121), CAH3 (111603147), CAH9 (111603241), CAH8 (111603627), CAH2 (111605185); carbonic anhydrase: CAHbeta (111603632).
